Propanoate metabolism - Singulisphaera photorubra
KEGG pathway sing00640
Organism: Singulisphaera photorubra (Prokaryotes > Bacteria > Planctomycetota > Singulisphaera)
Derived from the reference map by orthology, which does not show that the pathway is active here.
Only part of this genome's gene assignments is listed here.
Class: Metabolism > Carbohydrate metabolism

## Reactions
  3-Oxopropanoate => Acetyl-CoA. 3-Oxopropanoate + CoA + NAD+ <=> Acetyl-CoA + CO2 + NADH + H+ (R00705, EC 1.2.1.18, 1.2.1.27). Catalysed by malonate-semialdehyde dehydrogenase (acetylating) / methylmalonate-semialdehyde dehydrogenase: mmsA (V5E97_24490).
  3-Oxopropanoate => Acetyl-CoA. 3-Oxopropanoate + CoA + NADP+ <=> Acetyl-CoA + CO2 + NADPH + H+ (R00706, EC 1.2.1.18). Catalysed by malonate-semialdehyde dehydrogenase (acetylating) / methylmalonate-semialdehyde dehydrogenase: mmsA.
  (2S,3R)-3-Hydroxybutane-1,2,3-tricarboxylate <=> Succinate. (2S,3R)-3-Hydroxybutane-1,2,3-tricarboxylate <=> Pyruvate + Succinate (R00409, EC 4.1.3.30). Catalysed by methylisocitrate lyase: prpB (V5E97_34480).
  Enzyme N6-(dihydrolipoyl)lysine => Enzyme N6-(lipoyl)lysine. Enzyme N6-(dihydrolipoyl)lysine + NAD+ <=> Enzyme N6-(lipoyl)lysine + NADH + H+ (R07618, EC 1.8.1.4). Catalysed by dihydrolipoyl dehydrogenase: lpdA (V5E97_20480), lpdA (V5E97_20540).
  Acetyl-CoA => Malonyl-CoA. ATP + Acetyl-CoA + HCO3- <=> ADP + Orthophosphate + Malonyl-CoA (R00742, EC 6.4.1.2). Catalysed by acetyl-CoA carboxylase, biotin carboxylase subunit: accC (V5E97_26055); acetyl-CoA carboxylase carboxyl transferase subunit beta: accD (V5E97_29495); acetyl-CoA carboxylase biotin carboxyl carrier protein: accB (V5E97_26060).
  (S)-Methylmalonate semialdehyde => Propanoyl-CoA. (S)-Methylmalonate semialdehyde + CoA + NAD+ <=> Propanoyl-CoA + CO2 + NADH + H+ (R00935, EC 1.2.1.27). Catalysed by malonate-semialdehyde dehydrogenase (acetylating) / methylmalonate-semialdehyde dehydrogenase: mmsA.
  Succinate <=> Succinyl-CoA. ATP + Succinate + CoA <=> ADP + Orthophosphate + Succinyl-CoA (R00405, EC 6.2.1.5). Catalysed by succinyl-CoA synthetase alpha subunit: sucD (V5E97_30440); succinyl-CoA synthetase beta subunit: sucC (V5E97_30445).

## Modules complete in this genome
  Methylcitrate cycle (M00982)
